CTP biosynthesis via de novo pathway in Bradyrhizobium jicamae

Class: Pyrimidine metabolism. Proteins placed by automatic annotation (unreviewed entries).

Sub-pathway: UDP from UMP (UMPK route)
Step 1 of 1: UMP kinase (EC 2.7.4.22). Genes: pyrH (CQ12_36705, A0A0R3LMH4)
  UMP + ATP = UDP + ADP [RHEA:24400]

Sub-pathway: CTP from UDP
Step 2 of 2: CTP synthase (glutamine hydrolyzing) (EC 6.3.4.2). Genes: pyrG (CQ12_21875, A0A0R3M1M5)
  UTP + L-glutamine + ATP + H2O = CTP + L-glutamate + ADP + phosphate + 2 H(+) [RHEA:26426]
  UTP + NH4(+) + ATP = CTP + ADP + phosphate + 2 H(+) [RHEA:16597]
  L-glutamine + H2O = L-glutamate + NH4(+) [RHEA:15889]
